Organism: Kribbella voronezhensis. Proteins placed by automatic annotation (unreviewed entries).

Sub-pathway: FMN from riboflavin (ATP route)
Step 1 of 1: riboflavin kinase (EC 2.7.1.26); FAD synthase (EC 2.7.7.2). Genes: EV138_0419 (A0A4R7T4Z8)
  riboflavin + ATP = FMN + ADP + H(+) [RHEA:14357]
  FMN + ATP + H(+) = FAD + diphosphate [RHEA:17237]

Pathway: FMN biosynthesis (cofactor biosynthesis) in Kribbella voronezhensis.
